Organism: Aurantimonas endophytica. Proteins placed by automatic annotation (unreviewed entries).

Sub-pathway: sn-glycerol 3-phosphate from glycerol
Step 1 of 1: glycerol kinase (EC 2.7.1.30). Genes: glpK (GGR03_003414, A0A7W6HFL2)
  glycerol + ATP = sn-glycerol 3-phosphate + ADP + H(+) [RHEA:21644]

Pathway: glycerol degradation via glycerol kinase pathway (polyol metabolism) in Aurantimonas endophytica.
